EMBL GEMs Algoriphagus ornithinivorans DSM 15282: genome-scale metabolic model of Algoriphagus ornithinivorans DSM 15282
Built automatically with CarveMe from the RefSeq genome (Machado et al. 2018, PMID 30192979).

The model has 1462 reactions, 1074 metabolites and 647 genes. Metabolites by compartment: cytosol 767, periplasm 168, extracellular space 139.
The model file names no subsystems; reactions are grouped by the subsystem or pathway that their identifiers have in BiGG, VMH, KEGG or MetaCyc, so a group may be only a fragment of its pathway.

Subsystems (reactions, genes):
- Exchange and demand reactions: 138, 0
- Cell Envelope Biosynthesis: 123, 37
- Cofactor and Prosthetic Group Biosynthesis: 107, 96
- Glycerophospholipid metabolism: 100, 13
- Nucleotide Salvage Pathway: 94, 47
- Transport, Inner Membrane: 89, 22
- Transport, Outer Membrane Porin: 65, 4
- Alternate Carbon Metabolism: 64, 54
- Transport: 49, 33
- Membrane Lipid Metabolism: 41, 13
- Transport, extracellular: 40, 20
- Murein Recycling: 30, 16
- Inorganic Ion Transport and Metabolism: 24, 12
- Arginine and proline metabolism: 23, 19
- Tyrosine, Tryptophan, and Phenylalanine Metabolism: 22, 22
- Purine and Pyrimidine Biosynthesis: 21, 19
- Valine, leucine, and isoleucine metabolism: 19, 16
- Methionine Metabolism: 19, 15
- Lipopolysaccharide Biosynthesis / Recycling: 19, 13
- Glycolysis / Gluconeogenesis: 17, 26
- Lysine metabolism: 16, 10
- Reactions with no subsystem: 16, 13
- Transport, Outer Membrane: 14, 8
- Histidine metabolism: 14, 15
- Amino acids and related molecules: 13, 9
- Pentose phosphate pathway: 13, 13
- Threonine and Lysine Metabolism: 12, 15
- Folate Metabolism: 12, 10
- Murein Biosynthesis: 12, 5
- Citric Acid Cycle: 11, 13
- Cysteine Metabolism: 11, 14
- Nitrogen metabolism: 8, 6
- Oxidative Phosphorylation: 8, 16
- 4 hydroxyphenylacetate catabolism: 7, 3
- Glycine and Serine Metabolism: 7, 10
- Glutamate metabolism: 7, 10
- Lipids: 6, 5
- Pyruvate metabolism: 6, 5
- Alanine and Aspartate Metabolism: 6, 9
- Tyrosine metabolism: 5, 4
- Methylglyoxal Metabolism: 5, 8
- Valine, leucine and isoleucine degradation: 5, 2
- Glucan Metabolism: 5, 2
- Anaplerotic Reactions: 5, 6
- NAD Metabolism: 5, 4
- Aromatic Compounds Degradation, B Ketoadipate pathway: 4, 2
- Amino Acid Metabolism: 4, 3
- Pyrimidine metabolism: 4, 3
- Central Metabolism: 4, 10
- Xylan Metabolism: 4, 2
- Fatty Acid Degradation: 3, 4
- Riboflavin metabolism: 3, 3
- Vitamins and Cofactor Biosynthesis: 3, 3
- Nucleotides and nucleic acids: 3, 2
- Nucleotide Metabolism: 3, 3
- TCA cycle: 3, 3
- Carbohydrates and related molecules: 3, 1
- Sulfur metabolism: 3, 3
- Membrane bioenergetics: 3, 1
- Pyrimidine catabolism: 3, 1
- Glyoxylate and dicarboxylate metabolism: 3, 3
- Galactose metabolism: 3, 0
- Glycine, serine, alanine, and threonine metabolism: 3, 2
- PHAs Metabolism: 2, 1
- Propanoate metabolism: 2, 2
- Nucleotides: 2, 3
- Glycerolipid metabolism: 2, 2
- Redox Metabolism: 2, 3
- Tryptophan metabolism: 2, 2
- Butanoate metabolism: 2, 3
- Cellulose Metabolism: 2, 1
- Purine metabolism: 2, 2
- Other Amino Acid Metabolism: 2, 3
- Polyprenyl Metabolism: 2, 1
- Fatty acid activation: 2, 2
- Glyoxylate Metabolism: 2, 1
- Glutathione metabolism: 2, 1
- Biomass and maintenance functions: 2, 3
- Gluconeogenesis: 2, 1
- Respiration: 2, 2
- Pentose and glucuronate interconversions: 2, 2
- Aromatic Compound degradation: 2, 1
- Ubiquinone and other terpenoid-quinone biosynthesis: 1, 1
- Aminosugars metabolism: 1, 0
- IMP Biosynthesis: 1, 2
- Starch metabolism: 1, 1
- Phenylalanine, tyrosine and tryptophan biosynthesis: 1, 2
- Transport, ABC system: 1, 0
- Alternate Carbon and Nitrogen source, Amines and Polyamines Metabolism: 1, 1
- Lysine biosynthesis: 1, 1
- Folate biosynthesis: 1, 1
- UTP/CTP de novo Synthesis: 1, 1
- Phosphate and sulfur: 1, 0
- Energy Metabolism: 1, 0
- Glycolysis: 1, 2
- Glycine, serine and threonine metabolism: 1, 0
- One carbon pool by folate: 1, 2
- Membrane Metabolism: 1, 0
- Glycogen Metabolism: 1, 1
- Citrate cycle (TCA cycle): 1, 1
- Respiratory chain: 1, 1
- Laminarine Metabolism: 1, 1
- Nicotinate and nicotinamide metabolism: 1, 1
- Other: 1, 0
- Nitrite metabolism: 1, 1
- Aromatic Acid Breakdown: 1, 1
- Fatty Acid Metabolism: 1, 0
- Vitamin B6 metabolism: 1, 2
- Pyridoxine Metabolism: 1, 1
- Alternate Carbon source: 1, 0
- Fructose and mannose metabolism: 1, 2
- Secondary transporters: 1, 1
- SUCC transport: 1, 1
- Cofactor and Prosthetic Group Metabolism: 1, 3

Biomass reaction Biomass reaction: 0.000215957 10-Formyltetrahydrofolate + 0.497466 L-Alanine + 0.000215957 S-Adenosyl-L-methionine + 0.286451 L-Arginine + 0.233442 L-Asparagine + 0.233442 L-Aspartate + 52.4155 ATP + 0.00504062 Calcium + 0.00504062 Chloride + 0.000557809 Coenzyme A + 9.68419e-05 Co2+ + 0.129292 CTP + 0.000686609 Cu2+ + 0.0886878 L-Cysteine + 0.0253397 DATP + 0.0261638 DCTP + 0.0261638 DGTP + 0.0253397 DTTP + 0.000215957 Flavin adenine dinucleotide oxidized + 0.00650293 Fe2+ + 0.00756142 Fe3+ + 0.254849 L-Glutamine + 0.254849 L-Glutamate + 0.59329 Glycine + 0.208303 GTP + 47.0666 H2O + 0.0917461 L-Histidine + 0.281354 L-Isoleucine + 0.189029 Potassium + 0.436303 L-Leucine + 0.332324 L-Lysine + 0.148832 L-Methionine + 0.00840103 Magnesium + 0.000215957 5,10-Methylenetetrahydrofolate + 0.000669178 Mn2+ + 9.68419e-05 Menaquinol 8 + 0.00177318 Nicotinamide adenine dinucleotide + 0.000432883 Nicotinamide adenine dinucleotide phosphate + 0.179414 L-Phenylalanine + 0.214074 L-Proline + 0.000215957 Pyridoxal 5'-phosphate + 0.000215957 Riboflavin + 0.208977 L-Serine + 0.004201 Sulfate + 0.000215957 5,6,7,8-Tetrahydrofolate + 0.000215957 Thiamine diphosphate + 0.245675 L-Threonine + 0.0550478 L-Tryptophan + 0.133541 L-Tyrosine + 0.0968419 Undecaprenyl-diphospho-N-acetylmuramoyl-(N-acetylglucosamine)-L-ala-D-glu-meso-2,6-diaminopimeloyl-D-ala-D-ala + 0.139553 UTP + 0.409798 L-Valine + 0.000330231 Zinc => 52.2462 ADP + 52.2462 H+ + 52.242 Phosphate + 0.749462 Diphosphate